D-alanine biosynthesis in Diaphorobacter ruginosibacter

Class: Amino-acid biosynthesis. Proteins placed by automatic annotation (unreviewed entries).

Sub-pathway: D-alanine from L-alanine
Step 1 of 1: alanine racemase (EC 5.1.1.1). Genes: alr (H9K76_00295, A0A7G9RP60)
  L-alanine = D-alanine [RHEA:20249]
